Butanoate metabolism - Corallococcus coralloides
KEGG pathway ccx00650
Organism: Corallococcus coralloides (Prokaryotes > Bacteria > Myxococcota > Corallococcus)
Genes are placed on KEGG's reference pathway by orthology. The organism may not use every step.
Class: Metabolism > Carbohydrate metabolism

Ketone body biosynthesis, acetyl-CoA => acetoacetate/3-hydroxybutyrate/acetone (module M00088, partly present)
1. Acetyl-CoA <=> Acetoacetyl-CoA. 2 Acetyl-CoA <=> CoA + Acetoacetyl-CoA (R00238, EC 2.3.1.9). Catalysed by acetyl-CoA C-acetyltransferase: fadA (COCOR_01714), fadA1 (COCOR_02169), pcaF (COCOR_04192), COCOR_06717.
2. Acetoacetyl-CoA + Acetyl-CoA => (S)-3-Hydroxy-3-methylglutaryl-CoA. (S)-3-Hydroxy-3-methylglutaryl-CoA + CoA <=> Acetyl-CoA + H2O + Acetoacetyl-CoA (R01978, EC 2.3.3.10). Catalysed by hydroxymethylglutaryl-CoA synthase: mvaS (COCOR_03604).
3. (S)-3-Hydroxy-3-methylglutaryl-CoA => Acetoacetate + Acetyl-CoA. (S)-3-Hydroxy-3-methylglutaryl-CoA <=> Acetyl-CoA + Acetoacetate (R01360, EC 4.1.3.4). Catalysed by hydroxymethylglutaryl-CoA lyase: mvaB (COCOR_04250).
4. Acetoacetate <=> (R)-3-Hydroxybutanoate. Reaction R01361. No gene is listed for this step.
5. From the product of step 3: Acetoacetate => Acetone. Reaction R01366. No gene is listed for this step.

Further reactions
Succinate semialdehyde => Succinate. Succinate semialdehyde + NAD+ + H2O <=> Succinate + NADH + H+ (R00713, EC 1.2.1.16). Catalysed by succinate-semialdehyde dehydrogenase / glutarate-semialdehyde dehydrogenase: gabD1 (COCOR_00520).
Succinate semialdehyde => Succinate. Succinate semialdehyde + NADP+ + H2O <=> Succinate + NADPH + H+ (R00714, EC 1.2.1.16, 1.2.1.79). Catalysed by succinate-semialdehyde dehydrogenase / glutarate-semialdehyde dehydrogenase: gabD1.
Acetoacetate <=> Acetoacetyl-CoA. Succinyl-CoA + Acetoacetate <=> Succinate + Acetoacetyl-CoA (R00410, EC 2.8.3.5). Catalysed by 3-oxoacid CoA-transferase subunit A: scoA (COCOR_04193); 3-oxoacid CoA-transferase subunit B: scoB (COCOR_04194).
Succinate <=> Fumarate. Quinone + Succinate <=> Hydroquinone + Fumarate (R02164, EC 1.3.5.1). Catalysed by succinate dehydrogenase flavoprotein subunit: sdhA (COCOR_04501); succinate dehydrogenase iron-sulfur subunit: sdhB (COCOR_04500); succinate dehydrogenase cytochrome b subunit: sdhC (COCOR_01013).
Pyruvate => (S)-2-Acetolactate. (S)-2-Acetolactate + CO2 <=> 2 Pyruvate (R00226, EC 2.2.1.6). Catalysed by acetolactate synthase I/II/III large subunit: alsS (COCOR_02279), ilvB (COCOR_03787).
(R)-Acetoin <=> (R,R)-Butane-2,3-diol. (R,R)-Butane-2,3-diol + NAD+ <=> (R)-Acetoin + NADH + H+ (R02946, EC 1.1.1.4). Catalysed by alcohol / (R,R)-butanediol / aldehyde dehydrogenase: adh (COCOR_06735).
Butanoyl-CoA => Crotonoyl-CoA. Butanoyl-CoA + FAD <=> FADH2 + Crotonoyl-CoA (R01175, EC 1.3.8.1). Catalysed by butyryl-CoA dehydrogenase: yngJ2 (COCOR_04188).
Crotonoyl-CoA <=> (S)-3-Hydroxybutanoyl-CoA. (S)-3-Hydroxybutanoyl-CoA <=> Crotonoyl-CoA + H2O (R03026, EC 4.2.1.150, 4.2.1.17). Catalysed by short-chain-enoyl-CoA hydratase: crt4 (COCOR_04186); 3-hydroxyacyl-CoA dehydrogenase / enoyl-CoA hydratase / 3-hydroxybutyryl-CoA epimerase: fadJ1 (COCOR_02168), fadJ (COCOR_02198).
(S)-3-Hydroxybutanoyl-CoA <=> Acetoacetyl-CoA. (S)-3-Hydroxybutanoyl-CoA + NAD+ <=> Acetoacetyl-CoA + NADH + H+ (R01975, EC 1.1.1.35). Catalysed by 3-hydroxyacyl-CoA dehydrogenase / enoyl-CoA hydratase / 3-hydroxybutyryl-CoA epimerase: fadJ1, fadJ; 3-hydroxyacyl-CoA dehydrogenase: fadN (COCOR_02362).
(S)-3-Hydroxybutanoyl-CoA <=> Acetoacetyl-CoA. (S)-3-Hydroxybutanoyl-CoA + NADP+ <=> Acetoacetyl-CoA + NADPH + H+ (R01976, EC 1.1.1.157). Catalysed by 3-hydroxybutyryl-CoA dehydrogenase: mmgB (COCOR_04185), hbd (COCOR_06806).
(S)-3-Hydroxybutanoyl-CoA <=> (R)-3-Hydroxybutanoyl-CoA (R03276, EC 5.1.2.3). Catalysed by 3-hydroxyacyl-CoA dehydrogenase / enoyl-CoA hydratase / 3-hydroxybutyryl-CoA epimerase: fadJ1, fadJ.
4-Hydroxybutanoic acid <=> Succinate semialdehyde. 4-Hydroxybutanoic acid + NAD+ <=> Succinate semialdehyde + NADH + H+ (R01644, EC 1.1.1.61). Catalysed by 4-hydroxybutyrate dehydrogenase: dhaT (COCOR_06119).
2-Hydroxyglutarate <=> 2-Hydroxyglutaryl-CoA. Acetyl-CoA + 2-Hydroxyglutarate <=> Acetate + 2-Hydroxyglutaryl-CoA (R04000, EC 2.8.3.12). Catalysed by glutaconate CoA-transferase, subunit A: COCOR_03607; glutaconate CoA-transferase, subunit B: catJ (COCOR_03606).
